Riboflavin biosynthesis in Chondromyces crocatus

Class: Cofactor biosynthesis. Proteins placed by automatic annotation (unreviewed entries).

Sub-pathway: 2-hydroxy-3-oxobutyl phosphate from D-ribulose 5-phosphate
Step 1 of 1: 3,4-dihydroxy-2-butanone-4-phosphate synthase (EC 4.1.99.12). Genes: ribB (CMC5_076350, A0A0K1ES03)
  D-ribulose 5-phosphate = (2S)-2-hydroxy-3-oxobutyl phosphate + formate + H(+) [RHEA:18457]

Sub-pathway: 5-amino-6-(D-ribitylamino)uracil from GTP
Step 1 of 4: GTP cyclohydrolase II (EC 3.5.4.25). Genes: ribA (CMC5_013430, A0A0K1E960), ribA (CMC5_034040, A0A0K1EEG0)
  GTP + 4 H2O = 2,5-diamino-6-hydroxy-4-(5-phosphoribosylamino)-pyrimidine + formate + 2 phosphate + 3 H(+) [RHEA:23704]
Step 2 of 4: diaminohydroxyphosphoribosylaminopyrimidine deaminase (EC 3.5.4.26); 5-amino-6-(5-phosphoribosylamino)uracil reductase (EC 1.1.1.193). Genes: CMC5_041200 (A0A0K1EGZ9)
  2,5-diamino-6-hydroxy-4-(5-phosphoribosylamino)-pyrimidine + H2O + H(+) = 5-amino-6-(5-phospho-D-ribosylamino)uracil + NH4(+) [RHEA:21868]
  5-amino-6-(5-phospho-D-ribitylamino)uracil + NADP(+) = 5-amino-6-(5-phospho-D-ribosylamino)uracil + NADPH + H(+) [RHEA:17845]

Sub-pathway: riboflavin from 2-hydroxy-3-oxobutyl phosphate and 5-amino-6-(D-ribitylamino)uracil
Step 1 of 2: 6,7-dimethyl-8-ribityllumazine synthase (EC 2.5.1.78). Genes: ribH (CMC5_076360, A0A0K1ERF5)
  (2S)-2-hydroxy-3-oxobutyl phosphate + 5-amino-6-(D-ribitylamino)uracil = 6,7-dimethyl-8-(1-D-ribityl)lumazine + phosphate + 2 H2O + H(+) [RHEA:26152]
